NAD biosynthesis I (from aspartate)

Organism: Oryza minuta
Source: Plant Reactome R-OMI-1119384

Inferred computationally, by protein orthology, from the curated rice pathway; names of forms and residue numbers follow that pathway's proteins.

Part of: Cofactor biosyntheses

Steps, following the curated links (steps without a link are placed after those that make their inputs):

Step 1: O2+L-aspartate->H2O2+iminoaspartate
L-Asp [cytosol] + O2 [cytosol] => iminoaspartate [cytoplasm] + H2O2 [cytosol]
Catalyst: MiLcomp143396_c0_seq1 [cytosol], oxidoreductase activity, acting on the CH-NH2 group of donors, oxygen as acceptor (EC 1.4.3)
Where:
  L-Asp = L-aspartate(1-)
  iminoaspartate = iminoaspartic acid
Leads to: step 2

Step 2: iminoaspartate+dihydroxy-acetone-phosphate->quinolinate+H2O+phosphate
iminoaspartate [cytoplasm] + DHAP [cytosol] => 2 H2O [cytosol] + Pi [cytosol] + QUIN [cytosol]
Catalyst: MiLcomp126685_c0_seq1 [cytosol], quinolinate synthetase A activity
Where:
  DHAP = glycerone phosphate(2-)
  QUIN = quinolinate(2-)
Leads to: step 3

Step 3: Nicotinate-nucleotide pyrophosphorylase (carboxylating)
PRPP + QUIN => CO2 + PPi + NAMN
Takes place in: cytosol
Catalyst: Homologues of nicotinate-nucleotide pyrophosphorylase (LOC_OS09G38060.1), nicotinate-nucleotide diphosphorylase (carboxylating) activity (EC 2.4.2.19)
Where:
  PRPP = 5-O-phosphonato-alpha-D-ribofuranosyl diphosphate(5-)
  NAMN = nicotinate D-ribonucleotide(2-)
  Homologues of nicotinate-nucleotide pyrophosphorylase (LOC_OS09G38060.1) = any of MiLcomp140641_c0_seq4, MiLcomp140641_c0_seq3, MiLcomp140641_c0_seq1, MiLcomp140641_c0_seq2

Step 4: NAD(+) synthetase (glutamine-hydrolysing)
ATP + H2O + L-Gln + NAAD => AMP + L-Glu + NAD+ + PPi
Takes place in: cytosol
Catalyst: MiLcomp137433_c0_seq1, NAD+ synthase (glutamine-hydrolyzing) activity (EC 6.3.5.1)
Where:
  L-Gln = L-glutamine zwitterion
  NAAD = deamido-NAD(2-)
  L-Glu = L-glutamate(1-)

Members (7): MiLcomp126685_c0_seq1, MiLcomp137433_c0_seq1, MiLcomp140641_c0_seq1, MiLcomp140641_c0_seq2, MiLcomp140641_c0_seq3, MiLcomp140641_c0_seq4, MiLcomp143396_c0_seq1